Folate biosynthesis - Desmodus rotundus (common vampire bat)
KEGG pathway dro00790
Organism: Desmodus rotundus (common vampire bat) (Eukaryotes > Animals > Mammals > Chiroptera)
Derived from the reference map by orthology, which does not show that the pathway is active here.
Class: Metabolism > Metabolism of cofactors and vitamins

Tetrahydrobiopterin biosynthesis, GTP => BH4 (module M00842, complete in this genome):
1) GTP => Formamidopyrimidine nucleoside triphosphate. GTP + H2O <=> Formamidopyrimidine nucleoside triphosphate (R00428, EC 3.5.4.16). Catalysed by GTP cyclohydrolase IA: GCH1 (112311445).
2) Formamidopyrimidine nucleoside triphosphate => 2,5-Diaminopyrimidine nucleoside triphosphate. Formamidopyrimidine nucleoside triphosphate + H2O <=> 2,5-Diaminopyrimidine nucleoside triphosphate + Formate (R05046, EC 3.5.4.16). Catalysed by GTP cyclohydrolase IA: GCH1.
3) 2,5-Diaminopyrimidine nucleoside triphosphate <=> 2,5-Diamino-6-(5'-triphosphoryl-3',4'-trihydroxy-2'-oxopentyl)-amino-4-oxopyrimidine (R05048, EC 3.5.4.16). Catalysed by GTP cyclohydrolase IA: GCH1.
4) 2,5-Diamino-6-(5'-triphosphoryl-3',4'-trihydroxy-2'-oxopentyl)-amino-4-oxopyrimidine => 7,8-Dihydroneopterin 3'-triphosphate. 7,8-Dihydroneopterin 3'-triphosphate + H2O <=> 2,5-Diamino-6-(5'-triphosphoryl-3',4'-trihydroxy-2'-oxopentyl)-amino-4-oxopyrimidine (R04639, EC 3.5.4.16). Catalysed by GTP cyclohydrolase IA: GCH1.
5) 7,8-Dihydroneopterin 3'-triphosphate => 6-Pyruvoyltetrahydropterin. 7,8-Dihydroneopterin 3'-triphosphate <=> 6-Pyruvoyltetrahydropterin + Triphosphate (R04286, EC 4.2.3.12). Catalysed by 6-pyruvoyltetrahydropterin/6-carboxytetrahydropterin synthase: PTS (112314193).
6) 6-Pyruvoyltetrahydropterin => Tetrahydrobiopterin. Tetrahydrobiopterin + 2 NADP+ <=> 6-Pyruvoyltetrahydropterin + 2 NADPH + 2 H+ (R08208, EC 1.1.1.153). Catalysed by sepiapterin reductase: SPR (112297851).

Molybdenum cofactor biosynthesis, GTP => molybdenum cofactor (module M00880, complete in this genome):
1) GTP => (8S)-3',8-Cyclo-7,8-dihydroguanosine 5'-triphosphate. GTP + S-Adenosyl-L-methionine + Reduced acceptor <=> (8S)-3',8-Cyclo-7,8-dihydroguanosine 5'-triphosphate + 5'-Deoxyadenosine + L-Methionine + Acceptor (R09394, EC 4.1.99.22). Catalysed by GTP 3',8-cyclase / cyclic pyranopterin monophosphate synthase: MOCS1 (112302177).
2) (8S)-3',8-Cyclo-7,8-dihydroguanosine 5'-triphosphate => Precursor Z. (8S)-3',8-Cyclo-7,8-dihydroguanosine 5'-triphosphate + H2O <=> Precursor Z + Diphosphate (R11372, EC 4.6.1.17). Catalysed by GTP 3',8-cyclase / cyclic pyranopterin monophosphate synthase: MOCS1.
3) Precursor Z => Molybdopterin. Precursor Z + 2 Thiocarboxy-[sulfur-carrier protein] <=> Molybdopterin + 2 Sulfur-carrier protein (R09395, EC 2.8.1.12). Catalysed by molybdopterin synthase catalytic subunit: MOCS2 (112315300).
4) Molybdopterin => Adenylated molybdopterin. ATP + Molybdopterin <=> Diphosphate + Adenylated molybdopterin (R09726, EC 2.7.7.75). Catalysed by gephyrin: GPHN (112311995).
5) Adenylated molybdopterin => Molybdoenzyme molybdenum cofactor. Adenylated molybdopterin + Molybdate <=> Molybdoenzyme molybdenum cofactor + AMP + H2O (R09735, EC 2.10.1.1). Catalysed by gephyrin: GPHN.

Tetrahydrofolate biosynthesis, GTP => THF (module M00126, partly present):
1) GTP => Formamidopyrimidine nucleoside triphosphate. Reaction R00428 (GCH1), as in step 1 of module M00842.
2) Formamidopyrimidine nucleoside triphosphate => 2,5-Diaminopyrimidine nucleoside triphosphate. Reaction R05046 (GCH1), as in step 2 of module M00842.
3) 2,5-Diaminopyrimidine nucleoside triphosphate => 2,5-Diamino-6-(5'-triphosphoryl-3',4'-trihydroxy-2'-oxopentyl)-amino-4-oxopyrimidine. Reaction R05048 (GCH1), as in step 3 of module M00842.
4) 2,5-Diamino-6-(5'-triphosphoryl-3',4'-trihydroxy-2'-oxopentyl)-amino-4-oxopyrimidine => 7,8-Dihydroneopterin 3'-triphosphate. Reaction R04639 (GCH1), as in step 4 of module M00842.
5) 7,8-Dihydroneopterin 3'-triphosphate => Dihydroneopterin phosphate. Reaction R04638. No gene is listed for this step.
6) Dihydroneopterin phosphate => 7,8-Dihydroneopterin. Reaction R04621. No gene is listed for this step.
- Alternative to steps 5-6: 7,8-Dihydroneopterin 3'-triphosphate => 7,8-Dihydroneopterin. 7,8-Dihydroneopterin 3'-triphosphate + 3 H2O <=> 7,8-Dihydroneopterin + 3 Orthophosphate (R04620, EC 3.1.3.1). Catalysed by alkaline phosphatase: ALPL (112299186), ALPI (112307888).
7) 7,8-Dihydroneopterin => 6-(Hydroxymethyl)-7,8-dihydropterin. Reaction R03504. No gene is listed for this step.
8) 6-(Hydroxymethyl)-7,8-dihydropterin => 6-Hydroxymethyl-7,8-dihydropterin diphosphate. Reaction R03503. No gene is listed for this step.
9) From the product of step 7: 6-(Hydroxymethyl)-7,8-dihydropterin => Dihydropteroate. Reaction R03066. No gene is listed for this step.
10) From the product of step 8: 6-Hydroxymethyl-7,8-dihydropterin diphosphate => Dihydropteroate. Reaction R03067. No gene is listed for this step.
11) Dihydropteroate => Dihydrofolate. ATP + Dihydropteroate + L-Glutamate <=> ADP + Orthophosphate + Dihydrofolate (R02237, EC 6.3.2.17). Catalysed by folylpolyglutamate synthase: FPGS (112306435).
12) Dihydrofolate <=> Tetrahydrofolate. Tetrahydrofolate + NAD+ <=> Dihydrofolate + NADH + H+ (R00936, EC 1.5.1.3). Catalysed by dihydrofolate reductase: DHFR (112307502). Alternatively: Tetrahydrofolate + NADP+ <=> Dihydrofolate + NADPH + H+ (R00939, EC 1.5.1.3). Catalysed by dihydrofolate reductase: DHFR.

Further reactions:
- 7,8-Dihydroneopterin 3'-triphosphate => 6-Carboxy-5,6,7,8-tetrahydropterin. 7,8-Dihydroneopterin 3'-triphosphate + H2O <=> 6-Carboxy-5,6,7,8-tetrahydropterin + Acetaldehyde + Triphosphate (R09959, EC 4.1.2.50). Catalysed by 6-pyruvoyltetrahydropterin/6-carboxytetrahydropterin synthase: PTS.
- Dihydrofolate <=> Folate. Dihydrofolate + NAD+ <=> Folate + NADH + H+ (R02235, EC 1.5.1.3). Catalysed by dihydrofolate reductase: DHFR.
- Folate => Tetrahydrofolate. Tetrahydrofolate + 2 NAD+ <=> Folate + 2 NADH + 2 H+ (R00937, EC 1.5.1.3). Catalysed by dihydrofolate reductase: DHFR.
- Tetrahydrofolate <=> THF-L-glutamate. ATP + Tetrahydrofolate + L-Glutamate <=> ADP + Orthophosphate + THF-L-glutamate (R00942, EC 6.3.2.17). Catalysed by folylpolyglutamate synthase: FPGS.
- Folate => Tetrahydrofolate. Tetrahydrofolate + 2 NADP+ <=> Folate + 2 NADPH + 2 H+ (R00940, EC 1.5.1.3). Catalysed by dihydrofolate reductase: DHFR.
- Dihydrofolate <=> Folate. Dihydrofolate + NADP+ <=> Folate + NADPH + H+ (R02236, EC 1.5.1.3). Catalysed by dihydrofolate reductase: DHFR.
- 6-Pyruvoyltetrahydropterin => 6-Lactoyl-5,6,7,8-tetrahydropterin. 6-Lactoyl-5,6,7,8-tetrahydropterin + NADP+ <=> 6-Pyruvoyltetrahydropterin + NADPH + H+ (R04285, EC 1.1.1.184, 1.1.1.21). Catalysed by aldehyde reductase: 112297391, AKR1B1 (112299891); carbonyl reductase 1: 112304093.
- 6-Lactoyl-5,6,7,8-tetrahydropterin => Tetrahydrobiopterin. Tetrahydrobiopterin + NADP+ <=> 6-Lactoyl-5,6,7,8-tetrahydropterin + NADPH + H+ (R01813, EC 1.1.1.153). Catalysed by sepiapterin reductase: SPR.
- Tetrahydrobiopterin => 4a-Hydroxytetrahydrobiopterin. L-Phenylalanine + Tetrahydrobiopterin + Oxygen <=> L-Tyrosine + 4a-Hydroxytetrahydrobiopterin (R07211, EC 1.14.16.1). Catalysed by phenylalanine-4-hydroxylase: PAH (112321744).
- 4a-Hydroxytetrahydrobiopterin => Dihydrobiopterin. 4a-Hydroxytetrahydrobiopterin <=> Dihydrobiopterin + H2O (R04734, EC 4.2.1.96). Catalysed by 4a-hydroxytetrahydrobiopterin dehydratase: PCBD1 (112305606), PCBD2 (112318109).
- Dihydrobiopterin <=> Tetrahydrobiopterin. Dihydrobiopterin + NADH + H+ <=> Tetrahydrobiopterin + NAD+ (R01793, EC 1.5.1.34). Catalysed by dihydropteridine reductase: QDPR (112316897).
- Tetrahydrobiopterin => 4a-Hydroxytetrahydrobiopterin. L-Tyrosine + Tetrahydrobiopterin + Oxygen <=> 3,4-Dihydroxy-L-phenylalanine + 4a-Hydroxytetrahydrobiopterin (R07212, EC 1.14.16.2). Catalysed by tyrosine 3-monooxygenase: TH (112317145).
- Tetrahydrobiopterin => 4a-Hydroxytetrahydrobiopterin. L-Tryptophan + Tetrahydrobiopterin + Oxygen <=> 5-Hydroxy-L-tryptophan + 4a-Hydroxytetrahydrobiopterin (R07213, EC 1.14.16.4). Catalysed by tryptophan 5-monooxygenase: TPH1 (112303363), TPH2 (112319064).
- Dihydrobiopterin <=> Tetrahydrobiopterin. Dihydrobiopterin + NADPH + H+ <=> Tetrahydrobiopterin + NADP+ (R01794, EC 1.5.1.34). Catalysed by dihydropteridine reductase: QDPR.
- 7,8-Dihydrobiopterin => Tetrahydrobiopterin. Tetrahydrobiopterin + NADP+ <=> 7,8-Dihydrobiopterin + NADPH + H+ (R11765, EC 1.5.1.3). Catalysed by dihydrofolate reductase: DHFR.
- Sepiapterin => 7,8-Dihydrobiopterin. 7,8-Dihydrobiopterin + NADP+ <=> Sepiapterin + NADPH + H+ (R02975, EC 1.1.1.153, 1.1.1.184). Catalysed by sepiapterin reductase: SPR; carbonyl reductase 1: 112304093.
- 6-Pyruvoyltetrahydropterin => 6-(1'-Hydroxy-2'-oxopropyl)-tetrahydropterin. 6-(1'-Hydroxy-2'-oxopropyl)-tetrahydropterin + NADP+ <=> 6-Pyruvoyltetrahydropterin + NADPH + H+ (R11763, EC 1.1.1.153, 1.1.1.213). Catalysed by sepiapterin reductase: SPR; aldo-keto reductase family 1 member C3: 112321159, 112323007.
- 6-(1'-Hydroxy-2'-oxopropyl)-tetrahydropterin => Tetrahydrobiopterin. Tetrahydrobiopterin + NADP+ <=> 6-(1'-Hydroxy-2'-oxopropyl)-tetrahydropterin + NADPH + H+ (R11764, EC 1.1.1.21). Catalysed by aldehyde reductase: 112297391, AKR1B1.
- THF-polyglutamate <=> THF-polyglutamate. ATP + THF-polyglutamate(n) + L-Glutamate <=> ADP + Orthophosphate + THF-polyglutamate(n+1) (R04241, EC 6.3.2.17). Catalysed by folylpolyglutamate synthase: FPGS.
- THF-polyglutamate => Tetrahydrofolate. THF-polyglutamate + (n-1) H2O <=> Tetrahydrofolate + (n-1) L-Glutamate (R04242, EC 3.4.19.9). Catalysed by gamma-glutamyl hydrolase: GGH (112315497).

Modules complete in this genome:
- Tetrahydrobiopterin biosynthesis, GTP => BH4 (M00842)
- Molybdenum cofactor biosynthesis, GTP => molybdenum cofactor (M00880)
